Lipoprotein biosynthesis (N-acyl transfer) in Fluviibacter phosphoraccumulans

Class: Protein modification. Proteins placed by automatic annotation (unreviewed entries).

Member: apolipoprotein N-acyltransferase (EC 2.3.1.269). Genes: lnt (ICHIAU1_08460, A0A679HQP0)
  N-terminal S-1,2-diacyl-sn-glyceryl-L-cysteinyl-[lipoprotein] + a glycerophospholipid = N-acyl-S-1,2-diacyl-sn-glyceryl-L-cysteinyl-[lipoprotein] + a 2-acyl-sn-glycero-3-phospholipid + H(+) [RHEA:48228]
